Sphingolipid metabolism in Caloenas nicobarica

Class: Lipid metabolism. Proteins placed by automatic annotation (unreviewed entries).

Member: sphingomyelin phosphodiesterase (EC 3.1.4.12). Genes: Smpd3 (CALNIC_R05613, A0A7K6SZ00)
  a sphingomyelin + H2O = phosphocholine + an N-acylsphing-4-enine + H(+) [RHEA:19253]
  an N-(acyl)-sphingosylphosphocholine + H2O = an N-acyl-sphingoid base + phosphocholine + H(+) [RHEA:45300]
  1-O-octadecyl-sn-glycero-3-phosphocholine + H2O = 1-O-octadecyl-sn-glycerol + phosphocholine + H(+) [RHEA:39923]
  a sphingosylphosphocholine + H2O = a sphingoid base + phosphocholine + H(+) [RHEA:45296]
  1-hexadecanoyl-sn-glycero-3-phosphocholine + H2O = 1-hexadecanoyl-sn-glycerol + phosphocholine + H(+) [RHEA:41119]
  N-(hexadecanoyl)-sphing-4-enine-1-phosphocholine + H2O = N-hexadecanoylsphing-4-enine + phosphocholine + H(+) [RHEA:45644]
  N-(tetracosanoyl)-sphing-4-enine-1-phosphocholine + H2O = N-tetracosanoyl-sphing-4-enine + phosphocholine + H(+) [RHEA:45324]
  N-(15Z-tetracosenoyl)sphing-4-enine-1-phosphocholine + H2O = N-(15Z-tetracosenoyl)-sphing-4-enine + phosphocholine + H(+) [RHEA:45320]
Member: ceramidase (EC 3.5.1.23). Genes: Acer3 (CALNIC_R03963, A0A7K6T532)
  an N-acylsphing-4-enine + H2O = sphing-4-enine + a fatty acid [RHEA:20856]
  N-(9Z-octadecenoyl)-sphing-4-enine + H2O = sphing-4-enine + (9Z)-octadecenoate [RHEA:41299]
  an N-acylsphinganine + H2O = sphinganine + a fatty acid [RHEA:33551]
Member. Genes: Cers6 (CALNIC_R07920, A0A7K6SPX3), Cers1 (CALNIC_R02363, A0A7K6T7L0), Cers5 (CALNIC_R11657, A0A7K6TBG4), Cers4 (CALNIC_R05560, A0A7K6TKF1), Cers2 (CALNIC_R01020, A0A7K6TM02)
  sphinganine + octadecanoyl-CoA = N-(octadecanoyl)-sphinganine + CoA + H(+) [RHEA:36547]
Other members. Genes: Sptssa (CALNIC_R06577, A0A7K6SZW1), Sptssb_1 (CALNIC_R12925, A0A7K6TGZ2), Sptssb_0 (CALNIC_R11604, A0A7K6TJA8)
